# RNA processing > mRNA silencing > miRNA pathway > RNA-induced silencing complex (RISC) assembly and export > AGO1-regulatory protein (SQN)

Organism: Cucumis sativus
Source: MapMan bin assignment (MapMan store resource 536)

Genes assigned to this bin (2):
- csav3_2g014150
- csav3_7g008790

Identifier: 16.5.2.2.2
Parent bin: RNA processing > mRNA silencing > miRNA pathway > RNA-induced silencing complex (RISC) assembly and export
